Organism: Polynucleobacter asymbioticus QLW-P1DMWA-1. Proteins placed by automatic annotation (unreviewed entries).

Sub-pathway: phosphatidylglycerol from CDP-diacylglycerol
Step 2 of 2: phosphatidylglycerophosphatase (EC 3.1.3.27). Genes: Pnuc_0222 (A4SVC9)
  a 1,2-diacyl-sn-glycero-3-phospho-(1'-sn-glycero-3'-phosphate) + H2O = a 1,2-diacyl-sn-glycero-3-phospho-(1'-sn-glycerol) + phosphate [RHEA:33751]

Pathway: phosphatidylglycerol biosynthesis (phospholipid metabolism) in Polynucleobacter asymbioticus QLW-P1DMWA-1.
